Organism: Ancylobacter aquaticus. Proteins placed by automatic annotation (unreviewed entries).

Sub-pathway: FMN from riboflavin (ATP route)
Step 1 of 1: riboflavin kinase (EC 2.7.1.26); FAD synthase (EC 2.7.7.2). Genes: EV667_0266 (A0A4R1I5I7)
  riboflavin + ATP = FMN + ADP + H(+) [RHEA:14357]
  FMN + ATP + H(+) = FAD + diphosphate [RHEA:17237]

Pathway: FMN biosynthesis (cofactor biosynthesis) in Ancylobacter aquaticus.
